Malonyl-CoA biosynthesis in Corallincola holothuriorum

Class: Lipid metabolism. Proteins placed by automatic annotation (unreviewed entries).

Sub-pathway: malonyl-CoA from acetyl-CoA
Step 1 of 1: biotin carboxylase (EC 6.3.4.14). Genes: accC (DU002_18165, A0A368MZW6)
  N(6)-biotinyl-L-lysyl-[protein] + hydrogencarbonate + ATP = N(6)-carboxybiotinyl-L-lysyl-[protein] + ADP + phosphate + H(+) [RHEA:13501]
Step 1 of 1: acetyl-CoA carboxytransferase (EC 2.1.3.15). Genes: accD (DU002_18410, A0A368N0E5), accA (DU002_13960, A0A368NE72)
  N(6)-carboxybiotinyl-L-lysyl-[protein] + acetyl-CoA = N(6)-biotinyl-L-lysyl-[protein] + malonyl-CoA [RHEA:54728]
